Organism: Natronoglycomyces albus. Proteins placed by automatic annotation (unreviewed entries).

Sub-pathway: L-histidine from 5-phospho-alpha-D-ribose 1-diphosphate
Step 1 of 9: ATP phosphoribosyltransferase (EC 2.4.2.17). Genes: hisG (JQS30_06985, A0A895XSI7)
  1-(5-phospho-beta-D-ribosyl)-ATP + diphosphate = 5-phospho-alpha-D-ribose 1-diphosphate + ATP [RHEA:18473]
Step 2 of 9: phosphoribosyl-ATP diphosphatase (EC 3.6.1.31). Genes: hisE (JQS30_06980, A0A895XLR0)
  1-(5-phospho-beta-D-ribosyl)-ATP + H2O = 1-(5-phospho-beta-D-ribosyl)-5'-AMP + diphosphate + H(+) [RHEA:22828]
Step 3 of 9: phosphoribosyl-AMP cyclohydrolase (EC 3.5.4.19); phosphoribosyl-ATP diphosphatase (EC 3.6.1.31). Genes: hisI (JQS30_10485, A0A895XUT7)
  1-(5-phospho-beta-D-ribosyl)-5'-AMP + H2O = 1-(5-phospho-beta-D-ribosyl)-5-[(5-phospho-beta-D-ribosylamino)methylideneamino]imidazole-4-carboxamide [RHEA:20049]
  1-(5-phospho-beta-D-ribosyl)-ATP + H2O = 1-(5-phospho-beta-D-ribosyl)-5'-AMP + diphosphate + H(+) [RHEA:22828]
Step 4 of 9: 1-(5-phosphoribosyl)-5-[(5-phosphoribosylamino)methylideneamino]imidazole-4-carboxamide isomerase (EC 5.3.1.16). Genes: priA (JQS30_10525, A0A895XRK0)
  1-(5-phospho-beta-D-ribosyl)-5-[(5-phospho-beta-D-ribosylamino)methylideneamino]imidazole-4-carboxamide = 5-[(5-phospho-1-deoxy-D-ribulos-1-ylimino)methylamino]-1-(5-phospho-beta-D-ribosyl)imidazole-4-carboxamide [RHEA:15469]
Step 5 of 9: imidazole glycerol-phosphate synthase (EC 4.3.2.10). Genes: hisF (JQS30_10515, A0A895XP06)
  5-[(5-phospho-1-deoxy-D-ribulos-1-ylimino)methylamino]-1-(5-phospho-beta-D-ribosyl)imidazole-4-carboxamide + L-glutamine = D-erythro-1-(imidazol-4-yl)glycerol 3-phosphate + 5-amino-1-(5-phospho-beta-D-ribosyl)imidazole-4-carboxamide + L-glutamate + H(+) [RHEA:24793]
Step 5 of 9: imidazole glycerol-phosphate synthase (EC 4.3.2.10); glutaminase (EC 3.5.1.2). Genes: hisH (JQS30_10530, A0A895XLE4)
  5-[(5-phospho-1-deoxy-D-ribulos-1-ylimino)methylamino]-1-(5-phospho-beta-D-ribosyl)imidazole-4-carboxamide + L-glutamine = D-erythro-1-(imidazol-4-yl)glycerol 3-phosphate + 5-amino-1-(5-phospho-beta-D-ribosyl)imidazole-4-carboxamide + L-glutamate + H(+) [RHEA:24793]
  L-glutamine + H2O = L-glutamate + NH4(+) [RHEA:15889]
Step 6 of 9: imidazoleglycerol-phosphate dehydratase (EC 4.2.1.19). Genes: hisB (JQS30_10540, A0A895XEI6)
  D-erythro-1-(imidazol-4-yl)glycerol 3-phosphate = 3-(imidazol-4-yl)-2-oxopropyl phosphate + H2O [RHEA:11040]
Step 7 of 9: histidinol-phosphate transaminase (EC 2.6.1.9). Genes: hisC (JQS30_10545, A0A895XKA2)
  L-histidinol phosphate + 2-oxoglutarate = 3-(imidazol-4-yl)-2-oxopropyl phosphate + L-glutamate [RHEA:23744]
Step 8 of 9: histidinol-phosphatase (EC 3.1.3.15). Genes: hisN (JQS30_11730, A0A895XNY3)
  L-histidinol phosphate + H2O = L-histidinol + phosphate [RHEA:14465]
Step 9 of 9: histidinol dehydrogenase (EC 1.1.1.23). Genes: hisD (JQS30_10550, A0A895XL06)
  L-histidinol + 2 NAD(+) + H2O = L-histidine + 2 NADH + 3 H(+) [RHEA:20641]

Pathway: L-histidine biosynthesis (amino-acid biosynthesis) in Natronoglycomyces albus.
